Qipengyuania aquimaris DP4N0-2
==============================

Carbohydrate-active enzymes of this genome, by CAZy family (locus or protein name [GenBank protein]).
Taxonomy ID: 255984
Lineage: cellular organisms; Bacteria; Pseudomonadati; Pseudomonadota; Alphaproteobacteria; Sphingomonadales; Erythrobacteraceae; Qipengyuania
Glycoside Hydrolases (GH) in 21 proteins; GlycosylTransferases (GT) in 30 proteins; Polysaccharide Lyases (PL) in 2 proteins

GH3 (3): LCM05_00765 [UOR15604.1]; LCM05_05895 [UOR16576.1]; LCM05_06855 (NagZ) [UOR14227.1]
GH13 (3): LCM05_07180 [UOR14289.1]; LCM05_07150 [UOR14284.1]; LCM05_07155 [UOR14285.1]
GH15 (1): LCM05_08015 [UOR14446.1]
GH16 (2): LCM05_05745 [UOR16548.1]; LCM05_13435 [UOR16818.1]
GH23 (3): LCM05_11050 [UOR15007.1]; LCM05_00695 [UOR15591.1]; LCM05_09575 [UOR14736.1]
GH24 (2): LCM05_11155 [UOR15028.1]; LCM05_06920 [UOR14239.1]
GH25 (1): LCM05_01785 [UOR15793.1]
GH36 (1): LCM05_05850 [UOR16567.1]
GH42 (1): LCM05_05840 [UOR16565.1]
GH97 (1): LCM05_07145 [UOR14283.1]
GH102 (1): LCM05_05150 [UOR16435.1]
GH103 (1): LCM05_10205 [UOR14851.1]
GH171 (1): LCM05_10460 [UOR14900.1]
GT2 (5): LCM05_01470 [UOR15734.1]; LCM05_11615 [UOR15120.1]; LCM05_11620 [UOR15121.1]; LCM05_08235 [UOR14489.1]; LCM05_10965 [UOR14990.1]
GT4 (13): LCM05_11625 [UOR15122.1]; LCM05_11910 [UOR15175.1]; LCM05_11935 [UOR15180.1]; LCM05_11980 (fragment) [UOR15189.1]; LCM05_12605 [UOR15303.1]; LCM05_07235 [UOR14300.1]; LCM05_02490 [UOR15927.1]; LCM05_10940 [UOR14986.1]; LCM05_12755 [UOR15333.1]; LCM05_02485 [UOR15926.1]; LCM05_11955 [UOR15184.1]; LCM05_03885 [UOR16193.1]; LCM05_00215 [UOR15504.1]
GT20 (1): LCM05_08020 [UOR14447.1]
GT26 (1): LCM05_11605 [UOR15118.1]
GT28 (1): LCM05_07075 (MurG) [UOR14270.1]
GT35 (1): LCM05_12875 [UOR15356.1]
GT39 (1): LCM05_08240 [UOR14490.1]
GT51 (4): LCM05_01045 (MtgA) [UOR15656.1]; LCM05_01575 [UOR15753.1]; LCM05_09700 [UOR14759.1]; LCM05_12975 [UOR15376.1]
GT119 (2): LCM05_10640 (RodA) [UOR14934.1]; LCM05_07070 [UOR14269.1]
GTnc (1): LCM05_00975 [UOR15644.1]
PL1 (2): LCM05_11940 [UOR15181.1]; LCM05_11895 [UOR15172.1]